A KEGG organism pathway
Organism: Croceibacterium atlanticum (Prokaryotes > Bacteria > Alphaproteobacteria > Croceibacterium)
Derived from the reference map by orthology, which does not show that the pathway is active here.

Reactions:
  Phthalate => cis-4,5-Dihydroxycyclohexa-1(6),2-diene-1,2-dicarboxylate. Phthalate + Oxygen + NADH + H+ <=> cis-4,5-Dihydroxycyclohexa-1(6),2-diene-1,2-dicarboxylate + NAD+ (R03630, EC 1.14.12.7). Catalysed by phthalate 4,5-dioxygenase: pht3 (WYH_03341).
  3,4-Dihydroxybenzoate => 4-Carboxy-2-hydroxymuconate semialdehyde. 3,4-Dihydroxybenzoate + Oxygen <=> 4-Carboxy-2-hydroxymuconate semialdehyde (R01632, EC 1.13.11.8). Catalysed by protocatechuate 4,5-dioxygenase, alpha chain: ligA_2 (WYH_01046), ligA_4 (WYH_03215), ligA_3 (WYH_01908); protocatechuate 4,5-dioxygenase, beta chain: ligB_1 (WYH_01045), ligB_2 (WYH_01909), ligB_3 (WYH_03214).

Name of this pathway: Polycyclic aromatic hydrocarbon degradation - Croceibacterium atlanticum
KEGG pathway aay00624
Class: Metabolism > Xenobiotics biodegradation and metabolism
